Organism: Mus musculus. Proteins placed by automatic annotation (unreviewed entries).

Other members. Genes: Pias3 (E0CZ31), Pias2 (F8WHS8), Pias1 (Q3U556), Pias4 (Q3UGQ2), Nsmce2 (A0A2I3BS18)

Pathway: protein sumoylation (protein modification) in Mus musculus.
